MapMan bin: Solute transport > carrier-mediated transport > MOP superfamily > MATE family
Species: Digitaria exilis
Database: MapMan bin assignment (PLAZA 5.0)
Identifier: 24.2.4.1
Parent bin: Solute transport > carrier-mediated transport > MOP superfamily
Child terms with annotated genes: Solute transport > carrier-mediated transport > MOP superfamily > MATE family > metabolite transporter (DTX) (116); Solute transport > carrier-mediated transport > MOP superfamily > MATE family > metabolite transporter (EDS5) (2); Solute transport > carrier-mediated transport > MOP superfamily > MATE family > metal-citrate complex transporter (FRD) (14)

Solute transport > carrier-mediated transport > MOP superfamily > MATE family > metabolite transporter (DTX) (116):
- Dexi1A01G0012060
- Dexi1A01G0012070
- Dexi1A01G0012090
- Dexi1A01G0012100
- Dexi1A01G0012120
- Dexi1A01G0012260
- Dexi1A01G0031800
- Dexi1B01G0011760
- Dexi1B01G0011920
- Dexi1B01G0011930
- Dexi1B01G0011940
- Dexi1B01G0011960
- Dexi1B01G0011970
- Dexi2A01G0000510
- Dexi2A01G0013430
- Dexi2A01G0020170
- Dexi2A01G0020180
- Dexi2A01G0020190
- Dexi2A01G0020210
- Dexi2A01G0020480
- Dexi2A01G0027580
- Dexi2B01G0000530
- Dexi2B01G0012590
- Dexi2B01G0019000
- Dexi2B01G0019010
- Dexi2B01G0019020
- Dexi2B01G0019030
- Dexi2B01G0019330
- Dexi2B01G0026180
- Dexi2B01G0026840
- Dexi2B01G0026860
- Dexi3A01G0001530
- Dexi3A01G0016970
- Dexi3B01G0001620
- Dexi3B01G0017410
- Dexi4A01G0013220
- Dexi4A01G0013240
- Dexi4A01G0013250
- Dexi4A01G0013260
- Dexi4B01G0013280
- Dexi4B01G0013310
- Dexi4B01G0013320
- Dexi4B01G0013330
- Dexi4B01G0013350
- Dexi4B01G0022430
- Dexi5A01G0012250
- Dexi5A01G0012270
- Dexi5A01G0014970
- Dexi5A01G0023660
- Dexi5A01G0028060
- Dexi5A01G0028330
- Dexi5B01G0012560
- Dexi5B01G0012580
- Dexi5B01G0015130
- Dexi5B01G0023880
- Dexi5B01G0028280
- Dexi5B01G0028520
- Dexi5B01G0028590
- Dexi6A01G0002950
- Dexi6A01G0015550
- Dexi6A01G0016180
- Dexi6A01G0016200
- Dexi6A01G0020810
- Dexi6A01G0021530
- Dexi6B01G0013820
- Dexi6B01G0014960
- Dexi6B01G0014980
- Dexi6B01G0014990
- Dexi6B01G0019790
- Dexi6B01G0020540
- Dexi7A01G0003670
- Dexi7B01G0004600
- Dexi8A01G0001520
- Dexi8A01G0010680
- Dexi8A01G0016420
- Dexi8B01G0001410
- Dexi8B01G0014690
- Dexi9A01G0000280
- Dexi9A01G0001720
- Dexi9A01G0015980
- Dexi9A01G0017460
- Dexi9A01G0017490
- Dexi9A01G0017520
- Dexi9A01G0017530
- Dexi9A01G0017950
- Dexi9A01G0023010
- Dexi9A01G0025350
- Dexi9A01G0025360
- Dexi9A01G0026760
- Dexi9A01G0026780
- Dexi9A01G0042180
- Dexi9A01G0044760
- Dexi9B01G0000300
- Dexi9B01G0001630
- Dexi9B01G0012420
- Dexi9B01G0017160
- Dexi9B01G0017170
- Dexi9B01G0017200
- Dexi9B01G0017230
- Dexi9B01G0017590
- Dexi9B01G0022470
- Dexi9B01G0025730
- Dexi9B01G0025750
- Dexi9B01G0041310
- Dexi9B01G0044060
- DexiUA01G0002060
- DexiUA01G0002100
- DexiUA01G0002130
- DexiUA01G0005970
- DexiUA01G0009930
- DexiUA01G0012250
- DexiUA01G0016160
- DexiUA01G0016650
- DexiUA01G0016660
- DexiUA01G0020310
- DexiUA01G0026910

Solute transport > carrier-mediated transport > MOP superfamily > MATE family > metabolite transporter (EDS5) (2):
Dexi1A01G0001880, Dexi1B01G0001840

Solute transport > carrier-mediated transport > MOP superfamily > MATE family > metal-citrate complex transporter (FRD) (14):
- Dexi9A01G0019260
- Dexi8A01G0000390
- Dexi5B01G0014770
- Dexi2B01G0023670
- Dexi3B01G0000430
- Dexi8B01G0000400
- Dexi9B01G0042040
- Dexi9A01G0042930
- Dexi5A01G0014550
- Dexi5A01G0036830
- Dexi5B01G0036710
- Dexi3A01G0000370
- Dexi2A01G0024990
- Dexi9B01G0018780
